A KEGG organism pathway
Organism: Streptantibioticus cattleyicolor NRRL 8057 = DSM 46488 (Prokaryotes > Bacteria > Actinomycetota > Streptantibioticus)
Projected from a reference pathway through KEGG orthologs, so not all of it need apply to this organism.

Genes:
SCATT_19580: Beta-N-acetylhexosaminidase [K12373; EC 3.2.1.52]
SCATT_44950: beta-N-acetylhexosaminidase [K12373; EC 3.2.1.52]
SCATT_p07130: alpha-mannosidase [K01191; EC 3.2.1.24]

This pathway is Other glycan degradation - Streptantibioticus cattleyicolor NRRL 8057 = DSM 46488.
KEGG pathway scy00511
Class: Metabolism > Glycan biosynthesis and metabolism
